EMBL GEMs Thermorudis peleae KI4: Glycine, serine, alanine, and threonine metabolism
Organism: Thermorudis peleae KI4
3 reactions and 2 genes.
The model file names no subsystems; reactions are grouped by the subsystem or pathway that their identifiers have in BiGG, VMH, KEGG or MetaCyc, so a group may be only a fragment of its pathway.

1. HSDx, EC 1.1.1.3
   L-Homoserine + NAD+ <=> L-Aspartate 4-semialdehyde + H+ + NADH  (cytosol)
   Genes: WP_038039689.1

2. L-allo-Threonine Aldolase, EC 4.1.2.5
   L-Allo-threonine => Acetaldehyde + Glycine  (cytosol)
   Genes: WP_038038638.1

3. Threonine aldolase, EC 4.1.2.5
   L-Threonine => Acetaldehyde + Glycine  (cytosol)
   Genes: WP_038038638.1